Cysteine biosynthesis in Candidatus Melainabacteria bacterium MEL.A1

Genome GCA_001765415.1 (Other_Bacteria); 2 of 8 orthologous groups present.

- CysE, Serine acetyltransferase (COG1045; EC 2.3.1.30): BHV42_06810 (AOR38941.1, 217 aa)
  L-serine + acetyl-CoA = O-acetyl-L-serine + CoA
- CysK, Cysteine synthase (COG0031; EC 2.5.1.47): BHV42_08730 (AOR39297.1, 307 aa)
  O-acetyl-L-serine + hydrogen sulfide = L-cysteine + acetate
Not found in this genome: CysN (COG2895), MET3 (COG2046), CysC (COG0529), CysH (COG0175), CysJ (COG0369), CysI (COG0155)
